(S)-allantoin degradation in Streptomyces kanasensis

Class: Nitrogen metabolism. Proteins placed by automatic annotation (unreviewed entries).

Sub-pathway: (S)-ureidoglycolate from allantoate (aminidohydrolase route)
Step 1 of 1: allantoicase (EC 3.5.3.4). Genes: alc (ATE80_01335, A0A100YAF5)
  allantoate + H2O = (S)-ureidoglycolate + urea [RHEA:11016]
